Pathway: One carbon pool by folate - Mycobacterium shinjukuense
KEGG pathway mshj00670
Organism: Mycobacterium shinjukuense (Prokaryotes > Bacteria > Actinomycetota > Mycobacterium)
Genes are placed on KEGG's reference pathway by orthology. The organism may not use every step.
Class: Metabolism > Metabolism of cofactors and vitamins

## Methionine degradation (module M00035, partly present)
(1) L-Methionine => S-Adenosyl-L-methionine. Orthophosphate + Diphosphate + S-Adenosyl-L-methionine <=> ATP + L-Methionine + H2O (R00177, EC 2.5.1.6). Catalysed by S-adenosylmethionine synthetase: metK (MSHI_18420).
(2) S-Adenosyl-L-methionine => S-Adenosyl-L-homocysteine. Reaction R04858. No gene is listed for this step.
(3) S-Adenosyl-L-homocysteine => L-Homocysteine. S-Adenosyl-L-homocysteine + H2O <=> Adenosine + L-Homocysteine (R00192, EC 3.13.2.1). Catalysed by adenosylhomocysteinase: ahcY (MSHI_24760).
(4) L-Serine + L-Homocysteine => L-Cystathionine. L-Serine + L-Homocysteine <=> L-Cystathionine + H2O (R01290, EC 4.2.1.22). Catalysed by cystathionine beta-synthase: cbs (MSHI_02780).

## C1-unit interconversion, prokaryotes (module M00140, partly present)
(1) Tetrahydrofolate <=> 5,10-Methylenetetrahydrofolate. 5,10-Methylenetetrahydrofolate + Glycine + H2O <=> Tetrahydrofolate + L-Serine (R00945, EC 2.1.2.1). Catalysed by glycine hydroxymethyltransferase: glyA1 (MSHI_02980), glyA2 (MSHI_36020).
(2) 5,10-Methylenetetrahydrofolate <=> 5,10-Methenyltetrahydrofolate. 5,10-Methylenetetrahydrofolate + NADP+ <=> 5,10-Methenyltetrahydrofolate + NADPH (R01220, EC 1.5.1.5). Catalysed by methylenetetrahydrofolate dehydrogenase (NADP+) / methenyltetrahydrofolate cyclohydrolase: folD (MSHI_25940).
(3) 5,10-Methenyltetrahydrofolate <=> 10-Formyltetrahydrofolate. 5,10-Methenyltetrahydrofolate + H2O <=> 10-Formyltetrahydrofolate + H+ (R01655, EC 3.5.4.9). Catalysed by methylenetetrahydrofolate dehydrogenase (NADP+) / methenyltetrahydrofolate cyclohydrolase: folD.
(4) 10-Formyltetrahydrofolate <=> Tetrahydrofolate. Reaction R00943. No gene is listed for this step.

## Further reactions
* 5-Methyltetrahydrofolate <=> Tetrahydrofolate. 5-Methyltetrahydrofolate + L-Homocysteine <=> Tetrahydrofolate + L-Methionine (R00946, EC 2.1.1.13). Catalysed by 5-methyltetrahydrofolate--homocysteine methyltransferase: metH (MSHI_11440).
* Tetrahydrofolate <=> 5,10-Methylenetetrahydrofolate. [Protein]-S8-aminomethyldihydrolipoyllysine + Tetrahydrofolate <=> Dihydrolipoylprotein + 5,10-Methylenetetrahydrofolate + Ammonia (R04125, EC 2.1.2.10). Catalysed by glycine cleavage system T protein (aminomethyltransferase): gcvT (MSHI_10590).
* 5,10-Methylenetetrahydrofolate <=> Dihydrofolate. dUMP + 5,10-Methylenetetrahydrofolate <=> Dihydrofolate + dTMP (R02101, EC 2.1.1.45). Catalysed by thymidylate synthase: thyA (MSHI_21180).
* Dihydrofolate <=> Tetrahydrofolate. Tetrahydrofolate + NAD+ <=> Dihydrofolate + NADH + H+ (R00936, EC 1.5.1.3). Catalysed by dihydrofolate reductase: folA (MSHI_21170).
* Dihydrofolate <=> Tetrahydrofolate. Tetrahydrofolate + NADP+ <=> Dihydrofolate + NADPH + H+ (R00939, EC 1.5.1.3). Catalysed by dihydrofolate reductase: folA.
* 5,10-Methylenetetrahydrofolate <=> Tetrahydrofolate. 5,10-Methylenetetrahydrofolate + dUMP + NADPH + H+ <=> Tetrahydrofolate + dTMP + NADP+ (R06613, EC 2.1.1.148). Catalysed by thymidylate synthase (FAD): thyX (MSHI_21060).
* 5,10-Methenyltetrahydrofolate => Folinic acid. Folinic acid <=> 5,10-Methenyltetrahydrofolate + H2O (R02300, EC 2.1.2.10). Catalysed by glycine cleavage system T protein (aminomethyltransferase): gcvT.
* Folinic acid => 5,10-Methenyltetrahydrofolate. ATP + Folinic acid + H+ <=> ADP + Orthophosphate + 5,10-Methenyltetrahydrofolate (R02301, EC 6.3.3.2). Catalysed by 5-formyltetrahydrofolate cyclo-ligase: MSHI_01720.
* 5,10-Methenyltetrahydrofolate => Tetrahydrofolate. 5'-Phosphoribosylglycinamide + 5,10-Methenyltetrahydrofolate + H2O <=> 5'-Phosphoribosyl-N-formylglycinamide + Tetrahydrofolate (R04326, EC 2.1.2.2). Catalysed by phosphoribosylglycinamide formyltransferase 1: purN (MSHI_01460).
* 10-Formyltetrahydrofolate => Tetrahydrofolate. 10-Formyltetrahydrofolate + H2O <=> Formate + Tetrahydrofolate (R00944, EC 3.5.1.10). Catalysed by formyltetrahydrofolate deformylase: purU (MSHI_07130).
* 10-Formyltetrahydrofolate <=> Tetrahydrofolate. 10-Formyltetrahydrofolate + 5'-Phosphoribosylglycinamide <=> Tetrahydrofolate + 5'-Phosphoribosyl-N-formylglycinamide (R04325, EC 2.1.2.2). Catalysed by phosphoribosylglycinamide formyltransferase 1: purN.
* 10-Formyltetrahydrofolate <=> Tetrahydrofolate. 10-Formyltetrahydrofolate + 1-(5'-Phosphoribosyl)-5-amino-4-imidazolecarboxamide <=> Tetrahydrofolate + 1-(5'-Phosphoribosyl)-5-formamido-4-imidazolecarboxamide (R04560, EC 2.1.2.3). Catalysed by phosphoribosylaminoimidazolecarboxamide formyltransferase / IMP cyclohydrolase: purH (MSHI_01470).
* L-Homocysteine => L-Methionine. S-Methyl-L-methionine + L-Homocysteine <=> 2 L-Methionine (R11063, EC 2.1.1.10). Catalysed by homocysteine S-methyltransferase: mmuM (MSHI_07580).
* Folate => Tetrahydrofolate. Tetrahydrofolate + 2 NAD+ <=> Folate + 2 NADH + 2 H+ (R00937, EC 1.5.1.3). Catalysed by dihydrofolate reductase: folA.
* Folate => Tetrahydrofolate. Tetrahydrofolate + 2 NADP+ <=> Folate + 2 NADPH + 2 H+ (R00940, EC 1.5.1.3). Catalysed by dihydrofolate reductase: folA.
* Folate <=> Dihydrofolate. Dihydrofolate + NAD+ <=> Folate + NADH + H+ (R02235, EC 1.5.1.3). Catalysed by dihydrofolate reductase: folA.
* Folate <=> Dihydrofolate. Dihydrofolate + NADP+ <=> Folate + NADPH + H+ (R02236, EC 1.5.1.3). Catalysed by dihydrofolate reductase: folA.

## Other genes on the map
* gcvP_1 (MSHI_13640): putative glycine dehydrogenase (decarboxylating) [K00281; EC 1.4.4.2]
* gcvP_2 (MSHI_36030): glycine dehydrogenase (decarboxylating) [K00281; EC 1.4.4.2]
* lpdC (MSHI_29750): dihydrolipoyl dehydrogenase [K00382; EC 1.8.1.4]
* gcvH (MSHI_13690): glycine cleavage system H protein [K02437]

## Modules complete in this genome
* Glycine cleavage system (M00621)
